Organism: Chlamydomonas reinhardtii
Source: MapMan bin assignment (MapMan 3, JGI v5.5)

Genes assigned to this bin (2):
- CHLRE_12g520600v5 (uncharacterized protein)
- CHLRE_12g558000v5 (uncharacterized protein)

MapMan bin: protein > synthesis > ribosomal protein > unknown > small subunit > S6
Identifier: 29.2.1.99.1.6
Parent bin: protein > synthesis > ribosomal protein > unknown > small subunit
